EMBL GEMs Pustulibacterium marinum CGMCC 1 12333: genome-scale metabolic model of Pustulibacterium marinum CGMCC 1 12333
Built automatically with CarveMe from the RefSeq genome (Machado et al. 2018, PMID 30192979).

The model has 1486 reactions, 1074 metabolites and 637 genes. Metabolites by compartment: cytosol 776, periplasm 160, extracellular space 138.
The model file names no subsystems; reactions are grouped by the subsystem or pathway that their identifiers have in BiGG, VMH, KEGG or MetaCyc, so a group may be only a fragment of its pathway.

Subsystems (reactions, genes):
- Exchange and demand reactions: 138, 0
- Cell Envelope Biosynthesis: 113, 37
- Cofactor and Prosthetic Group Biosynthesis: 100, 89
- Alternate Carbon Metabolism: 92, 64
- Transport, Inner Membrane: 90, 37
- Nucleotide Salvage Pathway: 89, 47
- Glycerophospholipid metabolism: 88, 10
- Transport, Outer Membrane Porin: 59, 3
- Transport: 51, 25
- Membrane Lipid Metabolism: 42, 22
- Inorganic Ion Transport and Metabolism: 42, 16
- Murein Recycling: 30, 16
- Transport, extracellular: 29, 13
- Arginine and proline metabolism: 27, 24
- Purine and Pyrimidine Biosynthesis: 24, 22
- Tyrosine, Tryptophan, and Phenylalanine Metabolism: 21, 20
- Reactions with no subsystem: 20, 15
- Glycolysis / Gluconeogenesis: 20, 24
- Methionine Metabolism: 18, 12
- Valine, leucine, and isoleucine metabolism: 17, 14
- Lysine metabolism: 16, 8
- Histidine metabolism: 16, 14
- Lipopolysaccharide Biosynthesis / Recycling: 15, 13
- Transport, Outer Membrane: 13, 4
- Citric Acid Cycle: 13, 14
- Cysteine Metabolism: 13, 20
- Threonine and Lysine Metabolism: 12, 12
- Oxidative Phosphorylation: 12, 15
- Pentose phosphate pathway: 12, 13
- Folate Metabolism: 10, 8
- Membrane Metabolism: 9, 0
- Murein Biosynthesis: 9, 6
- 4 hydroxyphenylacetate catabolism: 8, 3
- Alanine and Aspartate Metabolism: 8, 9
- Amino acids and related molecules: 8, 6
- Lipids: 7, 7
- Nitrogen metabolism: 7, 6
- Glycine and Serine Metabolism: 7, 8
- Tyrosine metabolism: 6, 4
- Pyruvate metabolism: 6, 5
- Vitamins and Cofactor Biosynthesis: 6, 4
- Mannan Metabolism: 6, 2
- Glutamate metabolism: 6, 10
- Central Metabolism: 5, 8
- Anaplerotic Reactions: 5, 9
- NAD Metabolism: 5, 5
- Lysine biosynthesis: 4, 3
- Amino Acid Metabolism: 4, 3
- Sulfur metabolism: 4, 2
- Methylglyoxal Metabolism: 4, 5
- Carbohydrates and related molecules: 4, 4
- Pyrimidine metabolism: 4, 3
- Valine, leucine and isoleucine degradation: 4, 2
- Xylan Metabolism: 4, 2
- Riboflavin metabolism: 3, 3
- Butanoate metabolism: 3, 2
- TCA cycle: 3, 7
- Purine metabolism: 3, 2
- Starch and sucrose metabolism: 3, 4
- Membrane bioenergetics: 3, 2
- Folate biosynthesis: 3, 2
- Sterol Biosynthesis: 3, 1
- Fatty acid synthesis: 3, 2
- Galactose metabolism: 3, 2
- Glyoxylate Metabolism: 3, 2
- Fatty Acid Degradation: 2, 3
- Propanoate metabolism: 2, 4
- Nucleotides and nucleic acids: 2, 2
- Nucleotide Metabolism: 2, 2
- Nucleotides: 2, 3
- Glycerolipid metabolism: 2, 4
- Tryptophan metabolism: 2, 2
- Glucan Metabolism: 2, 3
- Glyoxylate and dicarboxylate metabolism: 2, 2
- Glutathione metabolism: 2, 1
- Respiratory chain: 2, 2
- Laminarine Metabolism: 2, 3
- Biomass and maintenance functions: 2, 3
- Gluconeogenesis: 2, 2
- Respiration: 2, 2
- Aromatic Compound degradation: 2, 1
- Glycine, serine, alanine, and threonine metabolism: 2, 1
- Ubiquinone and other terpenoid-quinone biosynthesis: 1, 1
- Urea cycle and metabolism of amino groups: 1, 1
- Carbohydrate Metabolism: 1, 0
- Coenzymes and prosthetic groups: 1, 1
- IMP Biosynthesis: 1, 2
- Stickland Reaction: 1, 1
- Redox Metabolism: 1, 1
- Starch metabolism: 1, 1
- Phenylalanine, tyrosine and tryptophan biosynthesis: 1, 2
- ARG transport: 1, 0
- Transport, ABC system: 1, 0
- Alternate Carbon and Nitrogen source, Amines and Polyamines Metabolism: 1, 1
- Other Amino Acid Metabolism: 1, 1
- UTP/CTP de novo Synthesis: 1, 1
- Tetrahydrobiopterin: 1, 1
- Fatty acid activation: 1, 1
- Fatty Acid Metabolism: 1, 0
- Phosphate and sulfur: 1, 0
- Energy Metabolism: 1, 0
- Glycine, serine and threonine metabolism: 1, 0
- One carbon pool by folate: 1, 2
- Glycogen Metabolism: 1, 1
- Terpenoid backbone biosynthesis: 1, 1
- Fatty acid elongation: 1, 2
- 1 2 Propanediol Catabolism: 1, 0
- Nicotinate and nicotinamide metabolism: 1, 1
- Other: 1, 0
- Nitrite metabolism: 1, 1
- Aromatic Acid Breakdown: 1, 1
- Homogentisate Pathway: 1, 1
- Vitamin B6 metabolism: 1, 1
- Pyridoxine Metabolism: 1, 1
- Alternate Carbon source: 1, 0
- Glycogen and sucrose metabolism: 1, 1
- Lipopolysaccharide biosynthesis: 1, 1
- Cofactor and Prosthetic Group Metabolism: 1, 3
- Thiamine metabolism: 1, 1

Biomass reaction Biomass reaction: 0.000215957 10-Formyltetrahydrofolate + 0.497466 L-Alanine + 0.000215957 S-Adenosyl-L-methionine + 0.286451 L-Arginine + 0.233442 L-Asparagine + 0.233442 L-Aspartate + 52.4155 ATP + 0.00504062 Calcium + 0.00504062 Chloride + 0.000557809 Coenzyme A + 9.68419e-05 Co2+ + 0.129292 CTP + 0.000686609 Cu2+ + 0.0886878 L-Cysteine + 0.0253397 DATP + 0.0261638 DCTP + 0.0261638 DGTP + 0.0253397 DTTP + 0.000215957 Flavin adenine dinucleotide oxidized + 0.00650293 Fe2+ + 0.00756142 Fe3+ + 0.254849 L-Glutamine + 0.254849 L-Glutamate + 0.59329 Glycine + 0.208303 GTP + 47.0666 H2O + 0.0917461 L-Histidine + 0.281354 L-Isoleucine + 0.189029 Potassium + 0.436303 L-Leucine + 0.332324 L-Lysine + 0.148832 L-Methionine + 0.00840103 Magnesium + 0.000215957 5,10-Methylenetetrahydrofolate + 0.000669178 Mn2+ + 9.68419e-05 Menaquinol 8 + 0.00177318 Nicotinamide adenine dinucleotide + 0.000432883 Nicotinamide adenine dinucleotide phosphate + 0.179414 L-Phenylalanine + 0.214074 L-Proline + 0.000215957 Pyridoxal 5'-phosphate + 0.000215957 Riboflavin + 0.208977 L-Serine + 0.004201 Sulfate + 0.000215957 5,6,7,8-Tetrahydrofolate + 0.000215957 Thiamine diphosphate + 0.245675 L-Threonine + 0.0550478 L-Tryptophan + 0.133541 L-Tyrosine + 0.0968419 Undecaprenyl-diphospho-N-acetylmuramoyl-(N-acetylglucosamine)-L-ala-D-glu-meso-2,6-diaminopimeloyl-D-ala-D-ala + 0.139553 UTP + 0.409798 L-Valine + 0.000330231 Zinc => 52.2462 ADP + 52.2462 H+ + 52.242 Phosphate + 0.749462 Diphosphate